# Chromatin organisation > post-translational histone modification > histone acetylation > NuA4 histone acetyltransferase complex > module shared with NuA4/SWR1 complexes > component YAF9

Organism: Eucalyptus grandis
Source: MapMan bin assignment (PLAZA 5.0)

Genes assigned to this bin (1):
- LOC104419665 (transcription initiation factor TFIID subunit 14b)

Identifier: 12.3.1.1.5.2
Parent bin: Chromatin organisation > post-translational histone modification > histone acetylation > NuA4 histone acetyltransferase complex > module shared with NuA4/SWR1 complexes
